FAD biosynthesis in Actinoplanes utahensis

Class: Cofactor biosynthesis. Proteins placed by automatic annotation (unreviewed entries).

Sub-pathway: FAD from FMN
Step 1 of 1: FAD synthase (EC 2.7.7.2); riboflavin kinase (EC 2.7.1.26). Genes: MB27_36495 (A0A0A6UDH4)
  FMN + ATP + H(+) = FAD + diphosphate [RHEA:17237]
  riboflavin + ATP = FMN + ADP + H(+) [RHEA:14357]
